Fatty acid beta-oxidation in Microbacterium aurum

Class: Lipid metabolism. Proteins placed by automatic annotation (unreviewed entries).

Member: 3-hydroxyacyl-CoA dehydrogenase (EC 1.1.1.35). Genes: BOH66_09845 (A0A1P8U8Q9)
  a (3S)-3-hydroxyacyl-CoA + NAD(+) = a 3-oxoacyl-CoA + NADH + H(+) [RHEA:22432]
